A KEGG organism pathway
Organism: Bordetella hinzii (Prokaryotes > Bacteria > Betaproteobacteria > Bordetella)
Projected from a reference pathway through KEGG orthologs, so not all of it need apply to this organism.

Reaction sequence 1 (genes listed for only part of it):
1. L-Tryptophan => L-Formylkynurenine. L-Tryptophan + Oxygen <=> L-Formylkynurenine (R00678, EC 1.13.11.11). Catalysed by tryptophan 2,3-dioxygenase: kynA (ACR54_01356).
2. L-Formylkynurenine => L-Kynurenine. L-Formylkynurenine + H2O <=> Formate + L-Kynurenine (R01959, EC 3.5.1.9). Catalysed by arylformamidase: kynB (ACR54_01357).
3. L-Kynurenine => 3-Hydroxy-L-kynurenine. Reaction R01960. No gene is listed for this step.
4. 3-Hydroxy-L-kynurenine => 3-Hydroxyanthranilate. 3-Hydroxy-L-kynurenine + H2O <=> 3-Hydroxyanthranilate + L-Alanine (R02668, EC 3.7.1.3). Catalysed by kynureninase: kynU_1 (ACR54_00250).
5. 3-Hydroxyanthranilate => 2-Amino-3-carboxymuconate semialdehyde. Reaction R02665. No gene is listed for this step.
6. 2-Amino-3-carboxymuconate semialdehyde => 2-Aminomuconate semialdehyde. Reaction R04323. No gene is listed for this step.
7. 2-Aminomuconate semialdehyde => 2-Aminomuconate. 2-Aminomuconate semialdehyde + NAD+ + H2O <=> 2-Aminomuconate + H+ + NADH (R03889, EC 1.2.1.32). Catalysed by aminomuconate-semialdehyde/2-hydroxymuconate-6-semialdehyde dehydrogenase: amnC_1 (ACR54_00824).

Further reactions:
  3-Hydroxyanthranilate => Cinnavalininate. 2 3-Hydroxyanthranilate + 4 Oxygen <=> Cinnavalininate + 2 Superoxide + 2 Hydrogen peroxide + 2 H+ (R02670, EC 1.11.1.21, 1.11.1.6). Catalysed by catalase: katB (ACR54_00883); catalase-peroxidase: katG (ACR54_04620).
  Indole-3-acetaldehyde => Indole-3-acetate. Indole-3-acetaldehyde + NAD+ + H2O <=> Indole-3-acetate + NADH + H+ (R02678, EC 1.2.1.3). Catalysed by aldehyde dehydrogenase (NAD+): betB_1 (ACR54_02021), puuC_2 (ACR54_02495), puuC_4 (ACR54_04579).
  (Indol-3-yl)acetamide => Indole-3-acetate. (Indol-3-yl)acetamide + H2O <=> Indole-3-acetate + Ammonia (R03096, EC 3.5.1.4). Catalysed by amidase: aam (ACR54_03521), nylA (ACR54_04433), atzE_3 (ACR54_04443).
  3-Indoleacetonitrile => Indole-3-acetate. 3-Indoleacetonitrile + 2 H2O <=> Indole-3-acetate + Ammonia (R03093, EC 3.5.5.1). Catalysed by nitrilase: nitA (ACR54_00880), ACR54_03873, ACR54_04418.
  L-Formylkynurenine => Formylanthranilate. L-Formylkynurenine + H2O <=> Formylanthranilate + L-Alanine (R03936, EC 3.7.1.3). Catalysed by kynureninase: kynU_1.
  Formylanthranilate => Anthranilate. Formylanthranilate + H2O <=> Formate + Anthranilate (R00988, EC 3.5.1.9). Catalysed by arylformamidase: kynB.
  L-Kynurenine => Anthranilate. L-Kynurenine + H2O <=> Anthranilate + L-Alanine (R00987, EC 3.7.1.3). Catalysed by kynureninase: kynU_1.
  2-Oxoadipate => Glutaryl-CoA. 2-Oxoadipate + CoA + NAD+ <=> Glutaryl-CoA + CO2 + NADH + H+ (R01933, EC 1.2.1.-). Catalysed by dihydrolipoyl dehydrogenase: pdhD (ACR54_02184), lpdA (ACR54_02709), lpd_1 (ACR54_03216), lpd_2 (ACR54_03708); 2-oxoglutarate dehydrogenase E2 component (dihydrolipoamide succinyltransferase): sucB (ACR54_03217).
  Glutaryl-CoA => Crotonoyl-CoA. Glutaryl-CoA + Electron-transferring flavoprotein <=> Crotonoyl-CoA + Reduced electron-transferring flavoprotein + CO2 (R02488, EC 1.3.8.6). Catalysed by glutaryl-CoA dehydrogenase: mmgC_3 (ACR54_01556).
  Crotonoyl-CoA => (S)-3-Hydroxybutanoyl-CoA. (S)-3-Hydroxybutanoyl-CoA <=> Crotonoyl-CoA + H2O (R03026, EC 4.2.1.17). Catalysed by enoyl-CoA hydratase: echA8_10 (ACR54_04332); 3-hydroxyacyl-CoA dehydrogenase / enoyl-CoA hydratase / 3-hydroxybutyryl-CoA epimerase: fadJ_1 (ACR54_01254), fadJ_2 (ACR54_02368).
  (S)-3-Hydroxybutanoyl-CoA => Acetoacetyl-CoA. (S)-3-Hydroxybutanoyl-CoA + NAD+ <=> Acetoacetyl-CoA + NADH + H+ (R01975, EC 1.1.1.35). Catalysed by 3-hydroxyacyl-CoA dehydrogenase / enoyl-CoA hydratase / 3-hydroxybutyryl-CoA epimerase: fadJ_1, fadJ_2.
  Acetoacetyl-CoA => Acetyl-CoA. 2 Acetyl-CoA <=> CoA + Acetoacetyl-CoA (R00238, EC 2.3.1.9). Catalysed by acetyl-CoA C-acetyltransferase: ACR54_01255, fadA_3 (ACR54_02367), ACR54_02418, bktB (ACR54_03501), fadA_4 (ACR54_03788), thlA (ACR54_04562).
  2-Aminomuconate => gamma-Oxalocrotonate. 2-Aminomuconate + H2O <=> gamma-Oxalocrotonate + Ammonia (R03887, EC 3.5.99.5). Catalysed by 2-aminomuconate deaminase: amnD_1 (ACR54_00825).
  5-Hydroxy-N-formylkynurenine => 5-Hydroxykynurenine. 5-Hydroxy-N-formylkynurenine + H2O <=> 5-Hydroxykynurenine + Formate (R04911, EC 3.5.1.9). Catalysed by arylformamidase: kynB.
  5-Hydroxyindoleacetaldehyde => 5-Hydroxyindoleacetate. 5-Hydroxyindoleacetaldehyde + NAD+ + H2O <=> 5-Hydroxyindoleacetate + H+ + NADH (R04903, EC 1.2.1.3). Catalysed by aldehyde dehydrogenase (NAD+): betB_1, puuC_2, puuC_4.

Compounds on the reference map, across all species:
Acetyl-CoA; L-Tryptophan; Anthranilate; 2-Oxoadipate; L-Kynurenine; Indolepyruvate; Acetoacetyl-CoA; Tryptamine; Indole; Glutaryl-CoA; 3-Hydroxyanthranilate; Indole-3-acetaldehyde; 5-Hydroxy-L-tryptophan; Serotonin; Crotonoyl-CoA; Indole-3-acetate; Indole-3-ethanol; N-Acetylserotonin; 7,8-Dihydroxykynurenate; (S)-3-Hydroxybutanoyl-CoA; 7,8-Dihydro-7,8-dihydroxykynurenate; 4-(2-Aminophenyl)-2,4-dioxobutanoate; Melatonin; 4-Hydroxy-2-quinolinecarboxylic acid; 2-Aminophenol; 2-Aminophenoxazin-3-one; N-Acetylisatin; 2-Aminomuconate; N-Acetylindoxyl; Xanthurenic acid; (Indol-3-yl)acetamide; L-Formylkynurenine; 2,3-Dihydroxyindole; Indole-3-acetaldehyde oxime; 3-Indoleacetonitrile; 3-Hydroxy-L-kynurenine; (Indol-3-yl)glycolaldehyde; gamma-Oxalocrotonate; 2-Formylaminobenzaldehyde; Quinolinate; 2-Aminomuconate semialdehyde; 2-Amino-3-carboxymuconate semialdehyde; 5-Hydroxyindoleacetaldehyde; 5-Hydroxyindoleacetate; 3-Hydroxykynurenamine; 4,8-Dihydroxyquinoline; 5-Hydroxykynurenamine; 4,6-Dihydroxyquinoline; Cinnavalininate; 5-(3'-Carboxy-3'-oxopropenyl)-4,6-dihydroxypicolinate; Formyl-N-acetyl-5-methoxykynurenamine; 6-Hydroxymelatonin; 3-Methylindolepyruvate; 4-(2-Amino-3-hydroxyphenyl)-2,4-dioxobutanoate; 5-Hydroxyindolepyruvate; Formyl-5-hydroxykynurenamine; 5-Hydroxy-N-formylkynurenine; 5-Hydroxykynurenine; 4-(2-Amino-5-hydroxyphenyl)-2,4-dioxobutanoate; Formylanthranilate; 5-(2'-Formylethyl)-4,6-dihydroxypicolinate; 5-(2'-Carboxyethyl)-4,6-dihydroxypicolinate; 5-(3'-Carboxy-3'-oxopropyl)-4,6-dihydroxypicolinate; Indoxyl; 5-Methoxytryptamine; 5-Methoxyindoleacetate; 6-Hydroxykynurenate; 8-Methoxykynurenate; 3-Methoxyanthranilate; 5-Hydroxyindoleacetylglycine; 3-Methyldioxyindole; 2-Formaminobenzoylacetate; Glucobrassicin; N-Methylserotonin; N-Methyltryptamine; Skatole; Picolinic acid; Indolylmethylthiohydroximate; Indolylmethyl-desulfoglucosinolate; S-(Indolylmethylthiohydroximoyl)-L-cysteine; N-Hydroxyl-tryptamine; (R)-(Indol-3-yl)lactate; 2-Oxoindole-3-acetate

This pathway is Tryptophan metabolism - Bordetella hinzii.
KEGG pathway bhz00380
Class: Metabolism > Amino acid metabolism

Related pathways:
  Glycolysis / Gluconeogenesis; Benzoate degradation; Phenylalanine, tyrosine and tryptophan biosynthesis; Aminobenzoate degradation; Nicotinate and nicotinamide metabolism
